Pathway: Lysine degradation - Desulfurococcus amylolyticus 1221n
KEGG pathway dka00310
Organism: Desulfurococcus amylolyticus 1221n (Prokaryotes > Archaea > Thermoproteota > Desulfurococcus)
The steps and any description are KEGG's general ones. This genome's genes are matched to them by orthology.
Class: Metabolism > Amino acid metabolism

Reactions
  Acetoacetyl-CoA => Acetyl-CoA. 2 Acetyl-CoA <=> CoA + Acetoacetyl-CoA (R00238, EC 2.3.1.9). Catalysed by acetyl-CoA C-acetyltransferase: DKAM_0661.
  Enzyme N6-(dihydrolipoyl)lysine => Enzyme N6-(lipoyl)lysine. Enzyme N6-(dihydrolipoyl)lysine + NAD+ <=> Enzyme N6-(lipoyl)lysine + NADH + H+ (R07618, EC 1.8.1.4). Catalysed by dihydrolipoyl dehydrogenase: DKAM_0296.
